Lipoprotein biosynthesis (N-acyl transfer) in Methyloglobulus morosus KoM1

Class: Protein modification. Proteins placed by automatic annotation (unreviewed entries).

Member: apolipoprotein N-acyltransferase (EC 2.3.1.269). Genes: lnt (MGMO_52c00060, V5C2H2)
  N-terminal S-1,2-diacyl-sn-glyceryl-L-cysteinyl-[lipoprotein] + a glycerophospholipid = N-acyl-S-1,2-diacyl-sn-glyceryl-L-cysteinyl-[lipoprotein] + a 2-acyl-sn-glycero-3-phospholipid + H(+) [RHEA:48228]
